Nitrate reduction (assimilation) in Colletotrichum graminicola M1.001

Class: Nitrogen metabolism. Proteins placed by automatic annotation (unreviewed entries).

Member: nitrite reductase [NAD(P)H] (EC 1.7.1.4); nitrite reductase (NADH) (EC 1.7.1.15). Genes: GLRG_05365 (E3QH59)
  NH4(+) + 3 NAD(+) + 2 H2O = nitrite + 3 NADH + 5 H(+) [RHEA:24628]
  NH4(+) + 3 NADP(+) + 2 H2O = nitrite + 3 NADPH + 5 H(+) [RHEA:24632]
